2219225.11 (emmamglass/ProbioticsAndWomensHealth): Folate biosynthesis
Organism: Pseudomonas asiatica
16 reactions and 23 genes.
The model file names no subsystems; reactions are grouped by the subsystem or pathway that their identifiers have in BiGG, VMH, KEGG or MetaCyc, so a group may be only a fragment of its pathway.
The model names genes by KEGG entries, such as ppt:PPS_1464. These are probably homologs, not this organism's own genes.

reaction | equation | compartment | EC | gene rule | PMID
rxn00302_c: Gtp 8,9-Hydrolase | H2O + GTP → Formamidopyrimidine nucleoside triphosphate + H+ | cytosol | 3.5.4.16 | ppt:PPS_1464 or ppuh:B479_26545 or ruk:A4V00_00365 | -
rxn03419_c: Formamidopyrimidine Nucleoside Triphosphate Amidohydrolase | H2O + Formamidopyrimidine nucleoside triphosphate ⇌ 2,5-Diaminopyrimidine nucleoside triphosphate + Formate + H+ | cytosol | 3.5.4.16 | ppt:PPS_1464 or ppuh:B479_26545 or ruk:A4V00_00365 | -
rxn03421_c: 2,5-Diaminopyrimidine Nucleoside Triphosphate Mutase | 2,5-Diaminopyrimidine nucleoside triphosphate ⇌ 2,5-Diamino-6-(5'-triphosphoryl-3',4'-trihydroxy-2'-oxopentyl)- amino-4-oxopyrimidine | cytosol | 3.5.4.16 | ppt:PPS_1464 or ppuh:B479_26545 or ruk:A4V00_00365 | -
rxn03174_c: 2-Amino-4-Hydroxy-6-(Erythro-1,2,3-Trihydroxypropyl) Dihydropteridine Triphosphate Hydrolase | 2,5-Diamino-6-(5'-triphosphoryl-3',4'-trihydroxy-2'-oxopentyl)- amino-4-oxopyrimidine → 7,8-Dihydroneopterin 3'-triphosphate + H2O | cytosol | 3.5.4.16 | ppt:PPS_1464 or ppuh:B479_26545 or ruk:A4V00_00365 | -
rxn02986_c: 2-Amino-4-Hydroxy-6-(Erythro-1,2,3-Trihydroxypropyl) Dihydropteridine Triphosphate Lyase | 7,8-Dihydroneopterin 3'-triphosphate ⇌ 6-Pyruvoyltetrahydropterin + Triphosphate | cytosol | 4.2.3.12 | ppuh:B479_09520 | -
rxn16806_c: 7,8-Dihydroneopterin 3'-Triphosphate Acetaldehyde-Lyase (6-Carboxy-5,6,7,8-Tetrahydropterin And Triphosphate-Forming) | H2O + 7,8-Dihydroneopterin 3'-triphosphate ⇌ 2-amino-4-oxo-3,4,5,6,7,8-hexahydropteridine-6-carboxylate + H+ + Acetaldehyde + Triphosphate | cytosol | 4.1.2.50 | ppuh:B479_09520 | -
rxn03167_c: 2-Amino-4-Hydroxy-6-(Erythro-1,2,3-Trihydroxypropyl) Dihydropteridine Triphosphate Phosphohydrolase (Alkaline Optimum) | 3 H2O + 7,8-Dihydroneopterin 3'-triphosphate → Dihydroneopterin + 3 Phosphate + 2 H+ | cytosol | 3.1.3.1 | llm:llmg_1854 or pfo:Pfl01_3435 | -
rxn30368_c: Dihydroneopterin Aldolase | Dihydroneopterin ⇌ Glycolaldehyde + 6-hydroxymethyl dihydropterin | cytosol | 4.1.2.25 | ppg:PputGB1_0423 | -
rxn30369_c: 2-Amino-4-hydroxy-6-hydroxymethyl-7,8-dihydropteridine:4- | 6-hydroxymethyl dihydropterin + ABEE ⇌ H2O + Dihydropteroate | cytosol | 2.5.1.15 | ppuh:B479_22930 or vce:Vch1786_I0080 | -
rxn19488_c: 7,8-dihydrofolate synthetase | ATP + L-Glutamate + Dihydropteroate → ADP + Phosphate + H+ + Dihydrofolate | cytosol | 6.3.2.12, 6.3.2.17 | ppuh:B479_07660 or erm:EYR00_09860 | -
rxn30396_c: 2-amino-4-hydroxy-6-hydroxymethyldihydropteridine diphosphokinase | ATP + 6-hydroxymethyl dihydropterin ⇌ AMP + 2 H+ + 2-Amino-4-hydroxy-6-hydroxymethyl-7-8-dihydropteridinediphosphate | cytosol | 2.7.6.3 | ppuh:B479_02445 or ppt:PPS_4542 | -
rxn30380_c: (2-amino-4-hydroxy-7,8-dihydropteridin-6-yl)methyl-diphosphate:4-aminobenzoate 2-amino-4-hydroxydihydropteridine-6-methenyltransferase | 2-Amino-4-hydroxy-6-hydroxymethyl-7-8-dihydropteridinediphosphate + ABEE → Dihydropteroate + PPi | cytosol | 2.5.1.15 | ppuh:B479_22930 or vce:Vch1786_I0080 | -
rxn24829_c: Molybdenum Cofactor Biosynthesis Protein 1 | H2O + GTP → 8-amino-2,12,12-trihydroxy-4,4a,5a,6,9,10,11,11a,12,12a-decahydro-[1,3,2]dioxaphosphinino[4',5':5,6]pyrano[3,2-g]pteridine 2-oxide + PPi + H+ | cytosol | 4.1.99.18 | mhu:Mhun_1486 or mmil:sm9_2180 or ppuh:B479_19675 or ppuh:B479_07525 or hfe:HFELIS_15350 | -
rxn20499_c: Aminodeoxychorismate Synthase | L-Glutamine + Chorismate ⇌ L-Glutamate + ADC | cytosol | 2.6.1.85 | hco:LOKO_02855 or ppuh:B479_09460 or roa:Pd630_LPD03332 | -
rxn19071_c: Aminodeoxychorismate Lyase | ADC → ABEE + Pyruvate + H+ | cytosol | 4.1.3.38 | ppuh:B479_07495 | -
rxn16824_c: 7-carboxy-7-carbaguanine:ammonia ligase (ADP-forming) | 2-amino-4-oxo-4,7-dihydro-3H-pyrrolo[2,3-d]pyrimidine-5-carboxylate + ATP + NH3 → 7-Cyano-7-deazaguanine + H2O + ADP + Phosphate + H+ | cytosol | 6.3.4.20 | ppuh:B479_20260 | -